Butanoate metabolism in Cenarchaeum symbiosum (strain A)
Subsystem of Path2Models BMID000000141317, a genome-scale metabolic model of Cenarchaeum symbiosum (strain A). It holds 11 reactions and 13 genes.
The model assigns no subsystems; reactions are grouped by the KEGG pathway of their KEGG reaction, so a group may be only a fragment of its pathway. Arrows are two-way because the pipeline did not curate directions.

reaction | equation | compartment | EC | gene rule | PMID
MNXR2982_i: acetyl-CoA:acetoacetyl-CoA C-acetyltransferase (thioester-hydrolysing, carboxymethyl-forming) | H(+) + CoA + (3S)-3-hydroxy-3-methylglutaryl-CoA(5-) <-> acetoacetyl-CoA(4-) + H2O + acetyl-CoA(4-) | intracellular | 2.3.3.10, 4.1.3.5 | CENSYa_0977 | -
MNXR341_i: Acetyl-CoA:acetyl-CoA C-acetyltransferase | CoA + acetoacetyl-CoA(4-) <-> 2 acetyl-CoA(4-) | intracellular | 2.3.1.16, 2.3.1.9 | CENSYa_1780 | -
MNXR2899_i: (S)-3-Hydroxybutanoyl-CoA:NAD+ oxidoreductase | H(+) + NADH(2-) + acetoacetyl-CoA(4-) <-> (S)-3-hydroxybutanoyl-CoA(4-) + NAD(+) | intracellular | 1.1.1.157, 1.1.1.211, 1.1.1.35 | CENSYa_0413 | -
MNXR1863_i: (S)-3-Hydroxybutanoyl-CoA hydro-lyase | H2O + crotonoyl-CoA(4-) <-> (S)-3-hydroxybutanoyl-CoA(4-) | intracellular | 4.2.1.-, 4.2.1.116, 4.2.1.17, 4.2.1.55 | CENSYa_0166 or CENSYa_0413 | -
MNXR5688_i: (S)-3-Hydroxybutanoyl-CoA:NADP+ oxidoreductase | H(+) + acetoacetyl-CoA(4-) + NADPH <-> (S)-3-hydroxybutanoyl-CoA(4-) + NADP(+) | intracellular | 1.1.1.157, 1.1.1.35 | CENSYa_0413 | -
MNXR392_i: pyruvate:pyruvate acetaldehydetransferase (decarboxylating) | H(+) + 2 pyruvate <-> CO(2) + 2-acetyllactate | intracellular | 2.2.1.6, 4.1.3.18 | CENSYa_0614 or CENSYa_0615 | -
MNXR154_i: (3R)-3-Hydroxybutanoyl-CoA hydro-lyase | H2O + crotonoyl-CoA(4-) <-> (R)-3-hydroxybutanoyl-CoA(4-) | intracellular | 1.1.1.36, 4.2.1.55 | CENSYa_0166 | -
MNXR36007_i: R04254 | CoA + poly(3-hydroxybutyrate) <-> (R)-3-hydroxybutanoyl-CoA(4-) | intracellular | 2.3.1.- | CENSYa_1329 | -
MNXR6253_i: Vinylacetyl-CoA delta3-delta2-isomerase | crotonoyl-CoA(4-) <-> vinylacetyl-CoA(4-) | intracellular | 5.3.3.3 | CENSYa_0022 | -
MNXR9004_i: 4-hydroxybutanoyl-CoA hydro-lyase | H2O + vinylacetyl-CoA(4-) <-> 4-hydroxybutyryl-CoA(4-) | intracellular | 4.2.1.120 | CENSYa_0022 | -
MNXR35686_i: Succinate:ubiquinone oxidoreductase | succinate(2-) + Ubiquinone <-> Ubiquinol + fumarate(2-) | intracellular | 1.3.5.1 | CENSYa_1702 or CENSYa_1703 or CENSYa_1704 or CENSYa_1705 or CENSYa_1706 | -

Genes: CENSYa_1780, CENSYa_0977, CENSYa_0614, CENSYa_0615, CENSYa_0166, CENSYa_1329, CENSYa_0022, CENSYa_1702, CENSYa_1703, CENSYa_1704, CENSYa_1705, CENSYa_1706, CENSYa_0413